# Vesicle trafficking > endocytic trafficking

Organism: Solanum tuberosum
Source: MapMan bin assignment (Mercator4 v7, UniTato)

Vesicle trafficking > endocytic trafficking > ESCRT-mediated sorting (54):
Soltu.DM.10G024580, Soltu.DM.12G010530, Soltu.DM.04G028690, Soltu.DM.02G005690, Soltu.DM.12G026010, Soltu.DM.11G006220, Soltu.DM.02G034040, Soltu.DM.09G004020, Soltu.DM.07G019620, Soltu.DM.10G001450, Soltu.DM.11G020630, Soltu.DM.04G026840, Soltu.DM.08G021880, Soltu.DM.06G001900, Soltu.DM.04G002030, Soltu.DM.04G036890, Soltu.DM.08G014070, Soltu.DM.03G036090, Soltu.DM.03G002860, Soltu.DM.02G012670, Soltu.DM.01G030380, Soltu.DM.02G025700, Soltu.DM.11G023740, Soltu.DM.10G021500, Soltu.DM.07G009030,
Soltu.DM.05G025720, Soltu.DM.07G024540, Soltu.DM.02G023500, Soltu.DM.06G001680, Soltu.DM.11G007420, Soltu.DM.11G021640, Soltu.DM.07G026680, Soltu.DM.06G022780, Soltu.DM.06G001550, Soltu.DM.10G022060, Soltu.DM.12G010540, Soltu.DM.01G036090, Soltu.DM.05G014160, Soltu.DM.10G022020, Soltu.DM.12G028290, Soltu.DM.10G000380, Soltu.DM.06G030220, Soltu.DM.02G023130, Soltu.DM.12G003770, Soltu.DM.03G034670, Soltu.DM.02G019410, Soltu.DM.04G002020, Soltu.DM.08G021860, Soltu.DM.05G002870, Soltu.DM.07G009810,
Soltu.DM.06G023240, Soltu.DM.08G011370, Soltu.DM.11G021650, Soltu.DM.02G019870

Vesicle trafficking > endocytic trafficking > ubiquitylated cargo adaptation (17):
Soltu.DM.03G020760, LOC102598068, Soltu.DM.09G009760, Sotub09g019580, Soltu.DM.11G023910, Soltu.DM.01G020050, Soltu.DM.04G025200, Soltu.DM.01G047100, Soltu.DM.08G017510, Soltu.DM.10G014810, Soltu.DM.04G002470, Soltu.DM.10G014770, Soltu.DM.05G004500, Soltu.DM.11G008810, Soltu.DM.04G013930, Soltu.DM.09G021420, Soltu.DM.03G033760

Vesicle trafficking > endocytic trafficking > endocytic recycling (4):
Soltu.DM.12G021460 Soltu.DM.10G001230 Soltu.DM.11G000970 Soltu.DM.07G026600

Vesicle trafficking > endocytic trafficking > clathrin-independent machinery (6):
Soltu.DM.01G015510, Soltu.DM.06G019560, Soltu.DM.03G000500, Soltu.DM.01G030430, Soltu.DM.03G031440, Soltu.DM.03G031430

Identifier: 22.3
Parent bin: Vesicle trafficking
Child terms with annotated genes: Vesicle trafficking > endocytic trafficking > ESCRT-mediated sorting (54); Vesicle trafficking > endocytic trafficking > ubiquitylated cargo adaptation (17); Vesicle trafficking > endocytic trafficking > endocytic recycling (4); Vesicle trafficking > endocytic trafficking > clathrin-independent machinery (6)
